Disease: hyperphosphatasia with impaired intellectual development syndrome 2
Species: Mus musculus
Database: Rat Genome Database disease ontology annotations
Description: A hyperphosphatasia with impaired intellectual development syndrome that has material basis in compound heterozygous mutation in the PIGO gene on chromosome 9p13.
Identifier: DOID:0070434
Synonyms: GLYCOSYLPHOSPHATIDYLINOSITOL BIOSYNTHESIS DEFECT 6; GPIBD6; HPMRS2; HYPERPHOSPHATASIA WITH INTELLECTUAL DISABILITY SYNDROME 2; Hyperphosphatasia with Mental Retardation Syndrome 2; PIGO-RELATED CONDITION
Parent terms: is a hyperphosphatasia with impaired intellectual development syndrome
Evidence codes: ISO sequence orthology

Genes annotated directly (1):
- Pigo (phosphatidylinositol glycan anchor biosynthesis, class O): ISO from OMIM; ISO from ClinVar PMID:16199547
